L-ornithine biosynthesis II

Organism: Zea mays Ki3
Source: MaizeGDB_E2P2_Ki3 E2P2 pathway table (computationally predicted pathway/genome database)

Identifier: ARGININE-SYN4-PWY
Pathway class: L-Ornithine Biosynthesis
Evidence in the reference record: computational

Summary (from the reference record of this pathway):
General Background L-ornithine is an amino acid, but it is not a component of proteins nor is it coded for by DNA. In mammals, it plays a role in the urea cycle for the disposal of ammonia where it is synthesized from L-arginine by arginase 1. It is also a precursor of L-arginine synthesis in the urea cycle and nitric oxide biosynthesis II (mammals). The initial steps of ornithine biosynthesis in lower organisms proceeds either via N acetylated intermediates or the use of a dedicated carrier protein to protect the intermediates. This is presumed to prevent the spontaneous cyclization of glutamate derivatives, which leads to proline biosynthesis [PMID 12633501]. Indeed in mammals, L-glutamate-5-semialdehyde can spontaneously cyclize to (S)-1-pyrroline-5-carboxylate, an intermediate in L-proline biosynthesis I. In lower organisms that lack the nitric oxide biosynthesis II (mammals) and urea cycle, ornithine participates in the de novo biosynthesis of L-arginine. About this Pathway This pathway describes the de novo biosynthesis of L-ornithine from 2-oxoglutarate which occurs in the mitochondria. L-glutamate is formed from 2-oxoglutarate within the mitochondrial matrix by the mitochondrial glutamate dehydrogenases [PMID 8207021]. L-glutamate is then converted to L-glutamate-5-semialdehyde by mitochondrial δ-1-pyrroline-5-carboxylate synthase [PMID 8761662]. The conversion of L-glutamate-5-semialdehyde to L-ornithine occurs within the mitochondrial lumen by ornithine aminotransferase [PMID 2507357]. At this point, L-ornithine can enter either nitric oxide biosynthesis II (mammals) or urea cycle to synthesize L-arginine.

Reaction steps:
1. NAD(P)H + 2-oxoglutarate + ammonium + H+ <=> NAD(P)+ + H2O + L-glutamate (EC 1.4.1.3; GLUTAMATE-DEHYDROGENASE-NADP+-RXN)
   enzyme: glutamate dehydrogenase [NAD(P)(+)], encoded by Zm00029ab062120, Zm00029ab446970
2. L-glutamate + ATP => γ-L-glutamyl 5-phosphate + ADP (EC 2.7.2.11; GLUTKIN-RXN)
   enzyme: glutamate 5-kinase, encoded by Zm00029ab142830, Zm00029ab303610, Zm00029ab362760, Zm00029ab383340
3. γ-L-glutamyl 5-phosphate + NADPH + H+ => L-glutamate 5-semialdehyde + phosphate + NADP+ (EC 1.2.1.41; GLUTSEMIALDEHYDROG-RXN)
   enzyme: glutamate-5-semialdehyde dehydrogenase, encoded by Zm00029ab142830, Zm00029ab303610, Zm00029ab362760, Zm00029ab383340
4. L-glutamate + L-glutamate 5-semialdehyde => L-ornithine + 2-oxoglutarate (EC 2.6.1.13; ORNITHINE-GLU-AMINOTRANSFERASE-RXN)
   enzyme: ornithine aminotransferase, encoded by Zm00029ab052230

Genes (7): Zm00029ab062120, Zm00029ab446970, Zm00029ab142830, Zm00029ab303610, Zm00029ab362760, Zm00029ab383340, Zm00029ab052230
